CMP-3-deoxy-D-manno-octulosonate biosynthesis in Fusobacterium gonidiaformans 3-1-5R

Class: Nucleotide-sugar biosynthesis. Proteins placed by automatic annotation (unreviewed entries).

Sub-pathway: CMP-3-deoxy-D-manno-octulosonate from 3-deoxy-D-manno-octulosonate and CTP
Step 1 of 1: 3-deoxy-manno-octulosonate cytidylyltransferase (EC 2.7.7.38). Genes: kdsB (FSBG_00679, E5BDQ6)
  3-deoxy-alpha-D-manno-oct-2-ulosonate + CTP = CMP-3-deoxy-beta-D-manno-octulosonate + diphosphate [RHEA:23448]
